Pathway: Peptidoglycan biosynthesis - Clostridium scatologenes
KEGG pathway csq00550
Organism: Clostridium scatologenes (Prokaryotes > Bacteria > Clostridia > Clostridium)
Derived from the reference map by orthology, which does not show that the pathway is active here.
Class: Metabolism > Glycan biosynthesis and metabolism

Peptidoglycan is a macromolecule made of long aminosugar strands cross-linked by short peptides. It forms the cell wall in bacteria surrounding the cytoplasmic membrane. The glycan strands are typically comprised of repeating N-acetylglucosamine (GlcNAc) and N-acetylmuramic acid (MurNAc) disaccharides. Each MurNAc is linked to a peptide of three to five amino acid residues. Disaccharide subunits are first assembled on the cytoplasmic side of the bacterial membrane on a polyisoprenoid anchor (lipid I and II). Polymerization of disaccharide subunits by transglycosylases and cross-linking of glycan strands by transpeptidases occur on the other side of the membrane. Bacterial cell wall biosynthesis inhibitors form a major class of antibiotics.

[Reactions]
UDP-N-acetyl-alpha-D-glucosamine => UDP-N-acetyl-3-(1-carboxyvinyl)-D-glucosamine. Phosphoenolpyruvate + UDP-N-acetyl-alpha-D-glucosamine <=> UDP-N-acetyl-3-(1-carboxyvinyl)-D-glucosamine + Orthophosphate (R00660, EC 2.5.1.7). Catalysed by UDP-N-acetylglucosamine 1-carboxyvinyltransferase: CSCA_3909, CSCA_4192.
UDP-N-acetyl-3-(1-carboxyvinyl)-D-glucosamine => UDP-N-acetylmuramate. UDP-N-acetylmuramate + NAD+ <=> UDP-N-acetyl-3-(1-carboxyvinyl)-D-glucosamine + NADH + H+ (R03191, EC 1.3.1.98). Catalysed by UDP-N-acetylmuramate dehydrogenase: CSCA_4411.
UDP-N-acetylmuramate => UDP-N-acetylmuramoyl-L-alanine. ATP + UDP-N-acetylmuramate + L-Alanine <=> ADP + Orthophosphate + UDP-N-acetylmuramoyl-L-alanine (R03193, EC 6.3.2.8). Catalysed by UDP-N-acetylmuramate--alanine ligase: CSCA_4219.
UDP-N-acetylmuramoyl-L-alanine => UDP-N-acetylmuramoyl-L-alanyl-D-glutamate. ATP + UDP-N-acetylmuramoyl-L-alanine + D-Glutamate <=> ADP + Orthophosphate + UDP-N-acetylmuramoyl-L-alanyl-D-glutamate (R02783, EC 6.3.2.9). Catalysed by UDP-N-acetylmuramoylalanine--D-glutamate ligase: CSCA_4250.
UDP-N-acetylmuramoyl-L-alanyl-gamma-D-glutamyl-L-lysine + D-Alanyl-D-alanine => UDPMurNAc(oyl-L-Ala-D-gamma-Glu-L-Lys-D-Ala-D-Ala). ATP + UDP-N-acetylmuramoyl-L-alanyl-gamma-D-glutamyl-L-lysine + D-Alanyl-D-alanine <=> ADP + Orthophosphate + UDPMurNAc(oyl-L-Ala-D-gamma-Glu-L-Lys-D-Ala-D-Ala) (R04573, EC 6.3.2.10). Catalysed by UDP-N-acetylmuramoyl-tripeptide--D-alanyl-D-alanine ligase: CSCA_3117.
UDPMurNAc(oyl-L-Ala-D-gamma-Glu-L-Lys-D-Ala-D-Ala) + di-trans,poly-cis-Undecaprenyl phosphate => MurAc(oyl-L-Ala-D-gamma-Glu-L-Lys-D-Ala-D-Ala)-diphospho-undecaprenol. UDPMurNAc(oyl-L-Ala-D-gamma-Glu-L-Lys-D-Ala-D-Ala) + di-trans,poly-cis-Undecaprenyl phosphate <=> UMP + MurAc(oyl-L-Ala-D-gamma-Glu-L-Lys-D-Ala-D-Ala)-diphospho-undecaprenol (R05629, EC 2.7.8.13). Catalysed by phospho-N-acetylmuramoyl-pentapeptide-transferase: CSCA_3116.
MurAc(oyl-L-Ala-D-gamma-Glu-L-Lys-D-Ala-D-Ala)-diphospho-undecaprenol => Undecaprenyl-diphospho-N-acetylmuramoyl-(N-acetylglucosamine)-L-alanyl-gamma-D-glutamyl-L-lysyl-D-alanyl-D-alanine. MurAc(oyl-L-Ala-D-gamma-Glu-L-Lys-D-Ala-D-Ala)-diphospho-undecaprenol + UDP-N-acetyl-alpha-D-glucosamine <=> Undecaprenyl-diphospho-N-acetylmuramoyl-(N-acetylglucosamine)-L-alanyl-gamma-D-glutamyl-L-lysyl-D-alanyl-D-alanine + UDP (R05662, EC 2.4.1.227). Catalysed by UDP-N-acetylglucosamine--N-acetylmuramyl-(pentapeptide) pyrophosphoryl-undecaprenol N-acetylglucosamine transferase: CSCA_3216.
Undecaprenyl-diphospho-N-acetylmuramoyl-(N-acetylglucosamine)-L-alanyl-gamma-D-glutamyl-L-lysyl-D-alanyl-D-alanine => Undecaprenyl-diphospho-N-acetylmuramoyl-(N-acetylglucosamine)-L-alanyl-D-isoglutaminyl-L-lysyl-D-alanyl-D-alanine. ATP + Undecaprenyl-diphospho-N-acetylmuramoyl-(N-acetylglucosamine)-L-alanyl-gamma-D-glutamyl-L-lysyl-D-alanyl-D-alanine + Ammonia <=> ADP + Orthophosphate + Undecaprenyl-diphospho-N-acetylmuramoyl-(N-acetylglucosamine)-L-alanyl-D-isoglutaminyl-L-lysyl-D-alanyl-D-alanine (R05030, EC 6.3.5.13). Catalysed by lipid II isoglutaminyl synthase (glutamine-hydrolysing): CSCA_3684; lipid II isoglutaminyl synthase (glutamine-hydrolysing): CSCA_3685.
UDP-N-acetylmuramoyl-L-alanyl-D-glutamate => UDP-N-acetylmuramoyl-L-alanyl-gamma-D-glutamyl-meso-2,6-diaminopimelate. ATP + UDP-N-acetylmuramoyl-L-alanyl-D-glutamate + meso-2,6-Diaminoheptanedioate <=> ADP + Orthophosphate + UDP-N-acetylmuramoyl-L-alanyl-gamma-D-glutamyl-meso-2,6-diaminopimelate (R02788, EC 6.3.2.13). Catalysed by UDP-N-acetylmuramoyl-L-alanyl-D-glutamate--2,6-diaminopimelate ligase: CSCA_3118.
UDP-N-acetylmuramoyl-L-alanyl-gamma-D-glutamyl-meso-2,6-diaminopimelate + D-Alanyl-D-alanine => UDP-N-acetylmuramoyl-L-alanyl-D-glutamyl-6-carboxy-L-lysyl-D-alanyl-D-alanine. ATP + UDP-N-acetylmuramoyl-L-alanyl-gamma-D-glutamyl-meso-2,6-diaminopimelate + D-Alanyl-D-alanine <=> ADP + Orthophosphate + UDP-N-acetylmuramoyl-L-alanyl-D-glutamyl-6-carboxy-L-lysyl-D-alanyl-D-alanine (R04617, EC 6.3.2.10). Catalysed by UDP-N-acetylmuramoyl-tripeptide--D-alanyl-D-alanine ligase: CSCA_3117.
UDP-N-acetylmuramoyl-L-alanyl-D-glutamyl-6-carboxy-L-lysyl-D-alanyl-D-alanine + di-trans,poly-cis-Undecaprenyl phosphate => Undecaprenyl-diphospho-N-acetylmuramoyl-L-alanyl-D-glutamyl-meso-2,6-diaminopimeloyl-D-alanyl-D-alanine. UDP-N-acetylmuramoyl-L-alanyl-D-glutamyl-6-carboxy-L-lysyl-D-alanyl-D-alanine + di-trans,poly-cis-Undecaprenyl phosphate <=> UMP + Undecaprenyl-diphospho-N-acetylmuramoyl-L-alanyl-D-glutamyl-meso-2,6-diaminopimeloyl-D-alanyl-D-alanine (R05630, EC 2.7.8.13). Catalysed by phospho-N-acetylmuramoyl-pentapeptide-transferase: CSCA_3116.
Undecaprenyl-diphospho-N-acetylmuramoyl-L-alanyl-D-glutamyl-meso-2,6-diaminopimeloyl-D-alanyl-D-alanine => Undecaprenyl-diphospho-N-acetylmuramoyl-(N-acetylglucosamine)-L-alanyl-D-glutamyl-meso-2,6-diaminopimeloyl-D-alanyl-D-alanine. Undecaprenyl-diphospho-N-acetylmuramoyl-L-alanyl-D-glutamyl-meso-2,6-diaminopimeloyl-D-alanyl-D-alanine + UDP-N-acetyl-alpha-D-glucosamine <=> Undecaprenyl-diphospho-N-acetylmuramoyl-(N-acetylglucosamine)-L-alanyl-D-glutamyl-meso-2,6-diaminopimeloyl-D-alanyl-D-alanine + UDP (R05032, EC 2.4.1.227). Catalysed by UDP-N-acetylglucosamine--N-acetylmuramyl-(pentapeptide) pyrophosphoryl-undecaprenol N-acetylglucosamine transferase: CSCA_3216.
UDP-N-acetyl-3-(1-carboxyvinyl)-D-glucosamine => UDP-N-acetylmuramate. UDP-N-acetylmuramate + NADP+ <=> UDP-N-acetyl-3-(1-carboxyvinyl)-D-glucosamine + NADPH + H+ (R03192, EC 1.3.1.98). Catalysed by UDP-N-acetylmuramate dehydrogenase: CSCA_4411.
D-Alanine <=> D-Alanyl-D-alanine. ATP + 2 D-Alanine <=> ADP + Orthophosphate + D-Alanyl-D-alanine (R01150, EC 6.3.2.4). Catalysed by D-alanine-D-alanine ligase: CSCA_5002.
trans,trans-Farnesyl diphosphate => di-trans,poly-cis-Undecaprenyl diphosphate. trans,trans-Farnesyl diphosphate + 8 Isopentenyl diphosphate <=> di-trans,poly-cis-Undecaprenyl diphosphate + 8 Diphosphate (R06447, EC 2.5.1.31). Catalysed by undecaprenyl diphosphate synthase: CSCA_0079, CSCA_1354, CSCA_2788.
di-trans,poly-cis-Undecaprenyl diphosphate => di-trans,poly-cis-Undecaprenyl phosphate. di-trans,poly-cis-Undecaprenyl diphosphate + H2O <=> di-trans,poly-cis-Undecaprenyl phosphate + Orthophosphate (R05627, EC 3.6.1.27). Catalysed by undecaprenyl-diphosphatase: CSCA_3680, CSCA_3789; undecaprenyl-diphosphatase: CSCA_0631, CSCA_0638.

[Other genes on the map]
CSCA_0322: peptidase M15B and M15C DD-carboxypeptidase VanY/endolysin [K07260; EC 3.4.17.14]
CSCA_2272: D-alanyl-D-alanine carboxypeptidase family protein [K07260; EC 3.4.17.14]
CSCA_2452: Serine-type D-Ala-D-Ala carboxypeptidase [K07258; EC 3.4.16.4]
CSCA_2652: putative stage V sporulation protein D [K08384]
CSCA_2974: serine-type D-Ala-D-Ala carboxypeptidase [K07258; EC 3.4.16.4]
CSCA_2979: Serine-type D-Ala-D-Ala carboxypeptidase [K07258; EC 3.4.16.4]
CSCA_3115: stage V sporulation protein E [K03588; EC 2.4.99.28]
CSCA_3119: stage V sporulation protein D [K08384]
CSCA_3555: rod shape-determining protein RodA [K05837; EC 2.4.99.28]
CSCA_4406: peptidoglycan glycosyltransferase [K03588; EC 2.4.99.28]
CSCA_4407: Peptidoglycan glycosyltransferase [K05364]
CSCA_4808: penicillin-binding protein, 1A family [K05366; EC 2.4.99.28, 3.4.16.4]
CSCA_4963: penicillin-binding protein transpeptidase [K05515; EC 3.4.16.4]
CSCA_4964: penicillin-binding protein transpeptidase [K05515; EC 3.4.16.4]
CSCA_4968: rod shape-determining protein RodA [K05837; EC 2.4.99.28]
CSCA_4984: Serine-type D-Ala-D-Ala carboxypeptidase [K07258; EC 3.4.16.4]

[Compounds on the reference map, across all species]
UDP-N-acetyl-alpha-D-glucosamine; D-Alanine; trans,trans-Farnesyl diphosphate; UDP-N-acetylmuramoyl-L-alanyl-D-glutamate; D-Alanyl-D-alanine; UDP-N-acetylmuramate; UDP-N-acetylmuramoyl-L-alanine; di-trans,poly-cis-Undecaprenyl diphosphate; UDP-N-acetyl-3-(1-carboxyvinyl)-D-glucosamine; UDPMurNAc(oyl-L-Ala-D-gamma-Glu-L-Lys-D-Ala-D-Ala); MurAc(oyl-L-Ala-D-gamma-Glu-L-Lys-D-Ala-D-Ala)-diphospho-undecaprenol; UDP-N-acetylmuramoyl-L-alanyl-gamma-D-glutamyl-meso-2,6-diaminopimelate; UDP-N-acetylmuramoyl-L-alanyl-D-glutamyl-6-carboxy-L-lysyl-D-alanyl-D-alanine; UDP-N-acetylmuramoyl-L-alanyl-gamma-D-glutamyl-L-lysine; Undecaprenyl-diphospho-N-acetylmuramoyl-(N-acetylglucosamine)-L-alanyl-gamma-D-glutamyl-L-lysyl-D-alanyl-D-alanine; Undecaprenyl-diphospho-N-acetylmuramoyl-(N-acetylglucosamine)-L-alanyl-D-isoglutaminyl-L-lysyl-D-alanyl-D-alanine; Undecaprenyl-diphospho-N-acetylmuramoyl-(N-acetylglucosamine)-L-alanyl-D-isoglutaminyl-L-lysyl-(glycyl)5-D-alanyl-D-alanine; Crosslinked peptidoglycan; Undecaprenyl-diphospho-N-acetylmuramoyl-L-alanyl-D-glutamyl-meso-2,6-diaminopimeloyl-D-alanyl-D-alanine; Undecaprenyl-diphospho-N-acetylmuramoyl-(N-acetylglucosamine)-L-alanyl-D-glutamyl-meso-2,6-diaminopimeloyl-D-alanyl-D-alanine; Undecaprenyl-diphospho-N-acetylmuramoyl-(N-acetylglucosamine)-L-alanyl-D-isoglutaminyl-L-lysyl-(glycyl)-D-alanyl-D-alanine; Undecaprenyl-diphospho-N-acetylmuramoyl-(N-acetylglucosamine)-L-alanyl-D-isoglutaminyl-L-lysyl-(glycyl)3-D-alanyl-D-alanine; Undecaprenyl-diphospho-N-acetylmuramoyl-(N-acetylglucosamine)-L-alanyl-gamma-D-glutamyl-L-lysyl-(L-alanyl-L-alanyl)-D-alanyl-D-alanine; Undecaprenyl-diphospho-N-acetylmuramoyl-(N-acetylglucosamine)-L-alanyl-gamma-D-glutamyl-L-lysyl-(L-alanyl)-D-alanyl-D-alanine; di-trans,poly-cis-Undecaprenyl phosphate; di-trans,poly-cis-Undecaprenol; UDP-N-acetyl-alpha-D-muramoyl-L-alanyl-L-glutamate

[Related pathways]
D-Amino acid metabolism; Amino sugar and nucleotide sugar metabolism; Terpenoid backbone biosynthesis
